L-valine degradation in Strix nigrolineata

Class: Amino-acid degradation. Proteins placed by automatic annotation (unreviewed entries).

Member: 3-hydroxyisobutyryl-CoA hydrolase (EC 3.1.2.4). Genes: Hibch (CICNIG_R03571, A0A7K8USN2)
  3-hydroxy-2-methylpropanoyl-CoA + H2O = 3-hydroxy-2-methylpropanoate + CoA + H(+) [RHEA:20888]
